Organism: Chara braunii
Source: MapMan bin assignment (PLAZA 5.0)

Catalytic component POLA1 (1):
CBR_g30807

Fork tethering component POLA2 (1):
CBR_g26038

Primase component POLA3 (1):
CBR_g45479

Primase component POLA4 (2):
CBR_g51004, CBR_g30932

MapMan bin: Cell cycle organisation > DNA replication > elongation > DNA polymerase alpha complex
Identifier: 13.2.3.1
Parent bin: Cell cycle organisation > DNA replication > elongation
Child terms with annotated genes: Cell cycle organisation > DNA replication > elongation > DNA polymerase alpha complex > catalytic component POLA1 (1); Cell cycle organisation > DNA replication > elongation > DNA polymerase alpha complex > replication fork tethering component POLA2 (1); Cell cycle organisation > DNA replication > elongation > DNA polymerase alpha complex > primase component POLA3 (1); Cell cycle organisation > DNA replication > elongation > DNA polymerase alpha complex > primase component POLA4 (2)
